Predicted complex C1orf87-HEPACAM-KLHL1-PAMR1 and others
Organism: Homo sapiens
Complex Portal accession: CPX-10927

Components:
1. SNX2 (Sorting nexin-2, UniProt O60749)
2. SNX1 (Sorting nexin-1, UniProt Q13596)
3. HEPACAM (Hepatic and glial cell adhesion molecule, UniProt Q14CZ8)
4. PAMR1 (Inactive serine protease PAMR1, UniProt Q6UXH9)
5. SNX32 (Sorting nexin-32, UniProt Q86XE0)
6. C1orf87 (Uncharacterized protein C1orf87, UniProt Q8N0U7)
7. KLHL1 (Kelch-like protein 1, UniProt Q9NR64)
8. SNX6 (Sorting nexin-6, UniProt Q9UNH7)
9. SNX5 (Sorting nexin-5, UniProt Q9Y5X3)

hu.MAP: huMAP3_10879.1
Evidence: machine learning method evidence used in automatic assertion (ECO:0008004)